# DNA damage response > nonhomologous end-joining (NHEJ) repair > LIG4-XRCC4 ligase complex > component XRCC4

Organism: Sorghum bicolor
Source: MapMan bin assignment (PLAZA 5.0)

Genes assigned to this bin (1):
- LOC8060493 (DNA repair protein XRCC4)

Identifier: 14.4.3.2
Parent bin: DNA damage response > nonhomologous end-joining (NHEJ) repair > LIG4-XRCC4 ligase complex
